Glycolysis in Spinactinospora alkalitolerans

Class: Carbohydrate degradation. Proteins placed by automatic annotation (unreviewed entries).

Sub-pathway: D-glyceraldehyde 3-phosphate and glycerone phosphate from D-glucose
Step 3 of 4: diphosphate--fructose-6-phosphate 1-phosphotransferase (EC 2.7.1.90). Genes: pfp (HDA32_003838, A0A852TXP8)
  beta-D-fructose 6-phosphate + diphosphate = beta-D-fructose 1,6-bisphosphate + phosphate + H(+) [RHEA:13613]
Step 4 of 4: fructose-bisphosphate aldolase (EC 4.1.2.13). Genes: HDA32_005446 (A0A852U0G7)
  beta-D-fructose 1,6-bisphosphate = D-glyceraldehyde 3-phosphate + dihydroxyacetone phosphate [RHEA:14729]

Sub-pathway: D-glyceraldehyde 3-phosphate from glycerone phosphate
Step 1 of 1: triose-phosphate isomerase (EC 5.3.1.1). Genes: tpiA (HDA32_001735, A0A852TSW4)
  D-glyceraldehyde 3-phosphate = dihydroxyacetone phosphate [RHEA:18585]

Sub-pathway: pyruvate from D-glyceraldehyde 3-phosphate
Step 2 of 5: phosphoglycerate kinase (EC 2.7.2.3). Genes: pgk (HDA32_001734, A0A852TX35)
  (2R)-3-phosphoglycerate + ATP = (2R)-3-phospho-glyceroyl phosphate + ADP [RHEA:14801]
Step 3 of 5: phosphoglycerate mutase (2,3-diphosphoglycerate-dependent) (EC 5.4.2.11); phosphoglycerate mutase (2,3-diphosphoglycerate-independent) (EC 5.4.2.12). Genes: gpmA (HDA32_000251, A0A852TNW2)
  (2R)-2-phosphoglycerate = (2R)-3-phosphoglycerate [RHEA:15901]
Step 4 of 5: phosphopyruvate hydratase (EC 4.2.1.11). Genes: eno (HDA32_000684, A0A852TTW4)
  (2R)-2-phosphoglycerate = phosphoenolpyruvate + H2O [RHEA:10164]
Step 5 of 5: pyruvate kinase (EC 2.7.1.40). Genes: HDA32_003648 (A0A852TX57)
  pyruvate + ATP = phosphoenolpyruvate + ADP + H(+) [RHEA:18157]
